Organism: Knoellia koreensis. Proteins placed by automatic annotation (unreviewed entries).

Member: trehalose-phosphatase (EC 3.1.3.12). Genes: otsB (HJG52_12820, A0A849HG20)
  alpha,alpha-trehalose 6-phosphate + H2O = alpha,alpha-trehalose + phosphate [RHEA:23420]
Other members. Genes: treZ (HJG52_08905, A0A849H8R5)

Pathway: trehalose biosynthesis (glycan biosynthesis) in Knoellia koreensis.
